Organism: Pisum sativum
Source: MapMan bin assignment (PLAZA 5.0)

Outer ring (13):
Psat2g176440, Psat2g003960, Psat2g005000, Psat6g073960, Psat7g196840, Psat0s1783g0040, Psat3g082320, Psat1g218040, Psat6g038280, Psat1g124400, Psat4g166880, Psat4g010160, Psat6g176840

Inner ring (5):
Psat5g067160, Psat7g052040, Psat7g138160, Psat1g024680, Psat7g007960

Linker subcomplex (2):
Psat5g128120, Psat5g301400

Transmembrane ring (9):
Psat5g059840, Psat5g189920, Psat0s4196g0080, Psat2g110360, Psat5g189840, Psat3g009720, Psat5g059720, Psat1g054400, Psat1g191760

Basket (14):
Psat7g253000, Psat3g036640, Psat0s13g0320, Psat3g062040, Psat6g171360, Psat0s2371g0040, Psat5g059800, Psat5g059840, Psat6g049400, Psat0s171g0040, Psat3g065360, Psat5g209640, Psat4g064240, Psat4g171400

Central subcomplex (6):
Psat2g164160, Psat3g158120, Psat5g094800, Psat5g148720, Psat5g297080, Psat6g052800

Cytoplasmic filaments (2):
Psat6g065800, Psat7g169960

MapMan bin: Protein translocation > nucleus > nucleocytoplasmic transport > nuclear pore complex (NPC)
Identifier: 23.5.1.1
Parent bin: Protein translocation > nucleus > nucleocytoplasmic transport
Child terms with annotated genes: Protein translocation > nucleus > nucleocytoplasmic transport > nuclear pore complex (NPC) > outer ring (13); Protein translocation > nucleus > nucleocytoplasmic transport > nuclear pore complex (NPC) > inner ring (5); Protein translocation > nucleus > nucleocytoplasmic transport > nuclear pore complex (NPC) > linker subcomplex (2); Protein translocation > nucleus > nucleocytoplasmic transport > nuclear pore complex (NPC) > transmembrane ring (9); Protein translocation > nucleus > nucleocytoplasmic transport > nuclear pore complex (NPC) > nuclear basket (14); Protein translocation > nucleus > nucleocytoplasmic transport > nuclear pore complex (NPC) > central subcomplex (6); Protein translocation > nucleus > nucleocytoplasmic transport > nuclear pore complex (NPC) > cytoplasmic filaments (2)
